# GSC2
Organism: Homo sapiens
Evidence: text mining, prediction, high-throughput screens or automatic expansion of pathway diagrams; not curated as such by hand
Identifier: O15499
Protein name: Homeobox protein goosecoid-2

Text-mined or predicted regulation:
- GSC2 (Homeobox protein goosecoid-2) induces transcription of GSC2 [ExTRI; PMID 9700206]
- Transcription factors without a cited paper, each regulates transcription of GSC2: CTCF, EGR1, ZNF263 [PAZAR, DoRothEA confidence D]; MBD2 [ReMap, DoRothEA confidence D]